# Terpenoid backbone biosynthesis - Thermus aquaticus
KEGG pathway taq00900
Organism: Thermus aquaticus (Prokaryotes > Bacteria > Deinococcota > Thermus)
Derived from the reference map by orthology, which does not show that the pathway is active here.
Class: Metabolism > Metabolism of terpenoids and polyketides

C5 isoprenoid biosynthesis, non-mevalonate pathway (module M00096, complete in this genome)
Step 1: D-Glyceraldehyde 3-phosphate + Pyruvate <=> 1-Deoxy-D-xylulose 5-phosphate. Pyruvate + D-Glyceraldehyde 3-phosphate <=> 1-Deoxy-D-xylulose 5-phosphate + CO2 (R05636, EC 2.2.1.7). Catalysed by 1-deoxy-D-xylulose-5-phosphate synthase: TO73_0008.
Step 2: 1-Deoxy-D-xylulose 5-phosphate => 2-C-Methyl-D-erythritol 4-phosphate. 2-C-Methyl-D-erythritol 4-phosphate + NADP+ <=> 1-Deoxy-D-xylulose 5-phosphate + NADPH + H+ (R05688, EC 1.1.1.267). Catalysed by 1-deoxy-D-xylulose-5-phosphate reductoisomerase: TO73_1685.
Step 3: 2-C-Methyl-D-erythritol 4-phosphate => 4-(Cytidine 5'-diphospho)-2-C-methyl-D-erythritol. 2-C-Methyl-D-erythritol 4-phosphate + CTP <=> 4-(Cytidine 5'-diphospho)-2-C-methyl-D-erythritol + Diphosphate (R05633, EC 2.7.7.60). Catalysed by 2-C-methyl-D-erythritol 4-phosphate cytidylyltransferase: TO73_0241.
Step 4: 4-(Cytidine 5'-diphospho)-2-C-methyl-D-erythritol => 2-Phospho-4-(cytidine 5'-diphospho)-2-C-methyl-D-erythritol. 4-(Cytidine 5'-diphospho)-2-C-methyl-D-erythritol + ATP <=> 2-Phospho-4-(cytidine 5'-diphospho)-2-C-methyl-D-erythritol + ADP (R05634, EC 2.7.1.148). Catalysed by 4-diphosphocytidyl-2-C-methyl-D-erythritol kinase: TO73_0242.
Step 5: 2-Phospho-4-(cytidine 5'-diphospho)-2-C-methyl-D-erythritol => 2-C-Methyl-D-erythritol 2,4-cyclodiphosphate. 2-Phospho-4-(cytidine 5'-diphospho)-2-C-methyl-D-erythritol <=> 2-C-Methyl-D-erythritol 2,4-cyclodiphosphate + CMP (R05637, EC 4.6.1.12). Catalysed by 2-C-methyl-D-erythritol 2,4-cyclodiphosphate synthase: TO73_0023.
Step 6: 2-C-Methyl-D-erythritol 2,4-cyclodiphosphate => 1-Hydroxy-2-methyl-2-butenyl 4-diphosphate. 2-C-Methyl-D-erythritol 2,4-cyclodiphosphate + 2 Reduced ferredoxin <=> 1-Hydroxy-2-methyl-2-butenyl 4-diphosphate + H2O + 2 Oxidized ferredoxin (R08689, EC 1.17.7.1). Catalysed by (E)-4-hydroxy-3-methylbut-2-enyl-diphosphate synthase: TO73_2331. Alternatively: 1-Hydroxy-2-methyl-2-butenyl 4-diphosphate + H2O + Oxidized flavodoxin <=> 2-C-Methyl-D-erythritol 2,4-cyclodiphosphate + Reduced flavodoxin (R10859, EC 1.17.7.3). Catalysed by (E)-4-hydroxy-3-methylbut-2-enyl-diphosphate synthase: TO73_2331.
Step 7: 1-Hydroxy-2-methyl-2-butenyl 4-diphosphate => Isopentenyl diphosphate. 1-Hydroxy-2-methyl-2-butenyl 4-diphosphate + 2 Reduced ferredoxin + 2 H+ <=> Isopentenyl diphosphate + 2 Oxidized ferredoxin + H2O (R05884, EC 1.17.7.4). Catalysed by 4-hydroxy-3-methylbut-2-en-1-yl diphosphate reductase: TO73_0358.
Step 8: Isopentenyl diphosphate <=> Dimethylallyl diphosphate (R01123, EC 5.3.3.2). Catalysed by isopentenyl-diphosphate Delta-isomerase: TO73_1256.

C10-C20 isoprenoid biosynthesis, bacteria (module M00364, complete in this genome)
Step 1: Dimethylallyl diphosphate + Isopentenyl diphosphate => Geranyl diphosphate. Dimethylallyl diphosphate + Isopentenyl diphosphate <=> Diphosphate + Geranyl diphosphate (R01658, EC 2.5.1.1). Catalysed by geranylgeranyl diphosphate synthase, type II: TO73_0361.
Step 2: Geranyl diphosphate + Isopentenyl diphosphate => trans,trans-Farnesyl diphosphate. Geranyl diphosphate + Isopentenyl diphosphate <=> Diphosphate + trans,trans-Farnesyl diphosphate (R02003, EC 2.5.1.10). Catalysed by geranylgeranyl diphosphate synthase, type II: TO73_0361.
Step 3: trans,trans-Farnesyl diphosphate + Isopentenyl diphosphate => Geranylgeranyl diphosphate. trans,trans-Farnesyl diphosphate + Isopentenyl diphosphate <=> Diphosphate + Geranylgeranyl diphosphate (R02061, EC 2.5.1.29). Catalysed by geranylgeranyl diphosphate synthase, type II: TO73_0361.

Further reactions
  Acetyl-CoA <=> Acetoacetyl-CoA. 2 Acetyl-CoA <=> CoA + Acetoacetyl-CoA (R00238, EC 2.3.1.9). Catalysed by acetyl-CoA C-acetyltransferase: TO73_1410.
  trans-Anhydromevalonate 5-phosphate => Isopentenyl phosphate. trans-Anhydromevalonate 5-phosphate <=> Isopentenyl phosphate + CO2 (R12895, EC 4.1.1.126). Catalysed by flavin prenyltransferase: TO73_0088.
  Geranyl diphosphate + Isopentenyl diphosphate => 2-cis,6-trans-Farnesyl diphosphate. Geranyl diphosphate + Isopentenyl diphosphate <=> 2-cis,6-trans-Farnesyl diphosphate + Diphosphate (R08528, EC 2.5.1.68). Catalysed by short-chain Z-isoprenyl diphosphate synthase: TO73_0090.
  1-Hydroxy-2-methyl-2-butenyl 4-diphosphate => Dimethylallyl diphosphate. Dimethylallyl diphosphate + 2 Oxidized ferredoxin + H2O <=> 1-Hydroxy-2-methyl-2-butenyl 4-diphosphate + 2 Reduced ferredoxin + 2 H+ (R08210, EC 1.17.7.4). Catalysed by 4-hydroxy-3-methylbut-2-en-1-yl diphosphate reductase: TO73_0358.
  trans,trans-Farnesyl diphosphate => all-trans-Octaprenyl diphosphate. trans,trans-Farnesyl diphosphate + 5 Isopentenyl diphosphate <=> all-trans-Octaprenyl diphosphate + 5 Diphosphate (R09248, EC 2.5.1.90). Catalysed by octaprenyl-diphosphate synthase: TO73_0414.

Modules complete in this genome
  C10-C20 isoprenoid biosynthesis, bacteria (M00364)
  C5 isoprenoid biosynthesis, non-mevalonate pathway (M00096)
